Carbohydrate-active enzymes of one genome, by CAZy family (locus or protein name [GenBank protein]).
Glycoside Hydrolases (GH) in 55 proteins; GlycosylTransferases (GT) in 47 proteins; Carbohydrate Esterases (CE) in 5 proteins; Carbohydrate-Binding Modules (CBM) in 9 proteins

GH1
  JW295_12640 (BglA) [QSB83088.1]
  JW295_11825 [QSB82935.1]
  JW295_16540 [QSB79454.1]
  JW295_10555 [QSB82703.1]
GH2
  JW295_13670 (EbgA) [QSB83278.1]
  JW295_22075 [QSB80463.1]
GH3
  JW295_08870 (BglX) [QSB82386.1]
  JW295_26205 (NagZ) [QSB81230.1]
GH4
  JW295_03385 [QSB81393.1]
  JW295_18910 (MelA) [QSB79881.1]
  JW295_16685 [QSB79481.1]
GH5
  JW295_19390 [QSB79964.1]
GH13
  JW295_07780 (AmyA) [QSB82183.1]
  JW295_05810 [QSB81832.1]
  JW295_15875 (MalS) [QSB79333.1]
  JW295_19565 (TreC) [QSB79997.1]
GH19
  JW295_26505 [QSB81285.1]
GH23
  JW295_06680 (EmtA) [QSB81983.1]
  JW295_20235 (SltY) [QSB80117.1]
  JW295_12960 (MltC) [QSB83146.1]
  JW295_10890 (MltF) [QSB82768.1]
GH23+CBM50+CBM50
  JW295_21385 (MltD) [QSB80332.1]
GH24
  JW295_03515 [QSB81415.1]
  JW295_15620 (fragment) [QSB79284.1]
  JW295_07145 [QSB82067.1]
  JW295_24865 [QSB80979.1]
GH31
  JW295_16360 (YicI) [QSB83683.1]
  JW295_20375 [QSB80144.1]
GH32
  JW295_06550 [QSB81960.1]
GH37
  JW295_06635 [QSB81975.1]
  JW295_15605 [QSB79282.1]
GH43
  JW295_20840 [QSB80235.1]
GH63
  JW295_13690 (YgjK) [QSB83282.1]
GH65
  JW295_05775 [QSB81825.1]
GH73
  JW295_25900 (FlgJ) [QSB81173.1]
GH77
  JW295_15230 (MalQ) [QSB79210.1]
GH88
  JW295_13305 [QSB83208.1]
GH102
  JW295_12295 (MltA) [QSB83026.1]
GH103
  JW295_11750 (MltB) [QSB82920.1]
GH105
  JW295_07450 [QSB82123.1]
GH127
  JW295_15945 [QSB79345.1]
GH154
  JW295_13315 [QSB83210.1]
GH186
  JW295_25740 (MdoG) [QSB83751.1]
  JW295_05340 [QSB81747.1]
GHnc
  JW295_02480 [QSB79089.1]
  JW295_16635 [QSB83686.1]
  JW295_15870 [QSB79332.1]
  JW295_01570 [QSB78792.1]
  JW295_00435 [QSB78654.1]
  JW295_02030 [QSB79046.1]
  JW295_25985 (YceG) [QSB81190.1]
GT2
  JW295_11425 [QSB82861.1]
  JW295_12545 [QSB83071.1]
  JW295_16145 [QSB79382.1]
  JW295_16180 [QSB79388.1]
  JW295_07000 [QSB82039.1]
  JW295_09450 (ArnC) [QSB82498.1]
  JW295_07805 [QSB82187.1]
  JW295_25745 (MdoH) [QSB81145.1]
  JW295_08510 (WcaA) [QSB82316.1]
  JW295_08490 (WcaE) [QSB82312.1]
  JW295_08390 [QSB82293.1]
GT2+GT25
  JW295_21590 [QSB80370.1]
GT4
  JW295_16210 [QSB79394.1]
  JW295_08465 (WcaI) [QSB82307.1]
  JW295_11415 [QSB82859.1]
  JW295_08375 [QSB82290.1]
  JW295_08435 (WcaL) [QSB82302.1]
  JW295_11420 [QSB82860.1]
GT5
  JW295_15270 (GlgA) [QSB79217.1]
GT8
  JW295_16190 [QSB79390.1]
  JW295_16195 [QSB79391.1]
  JW295_16200 [QSB79392.1]
GT9
  JW295_16165 (RfaF) [QSB79386.1]
  JW295_16185 (RfaQ) [QSB79389.1]
  JW295_16170 (RfaC) [QSB79387.1]
GT19
  JW295_21240 (LpxB) [QSB80309.1]
GT20
  JW295_07540 (OtsA) [QSB82140.1]
GT26
  JW295_17160 (RffM) [QSB79568.1]
GT28
  JW295_20740 (MurG) [QSB80215.1]
GT30
  JW295_16215 (WaaA) [QSB79395.1]
GT35
  JW295_15265 (GlgP) [QSB79216.1]
  JW295_15235 (MalP) [QSB79211.1]
GT51
  JW295_15130 (MrcA) [QSB83549.1]
  JW295_14285 (MtgA) [QSB83393.1]
  JW295_21060 (MrcB) [QSB80275.1]
  JW295_10680 (PbpC) [QSB82727.1]
GT56
  JW295_17150 [QSB79566.1]
GT73
  JW295_26750 (WaaZ) [QSB81332.1]
GT83
  JW295_09465 (ArnT) [QSB82501.1]
GT119
  JW295_20735 (FtsW) [QSB80214.1]
  JW295_23650 (MrdB) [QSB80757.1]
GT120
  JW295_17155 (WzyE) [QSB79567.1]
GT121
  JW295_16175 [QSB83681.1]
GT135
  JW295_08395 (WzY) [QSB82294.1]
GTnc
  JW295_21580 [QSB83725.1]
  JW295_08500 (WcaC) [QSB82314.1]
CE4+GH153
  JW295_12550 (PgaB) [QSB83072.1]
CE8
  JW295_24335 [QSB80874.1]
CE9
  JW295_13950 (NagA) [QSB83331.1]
  JW295_23815 (NagA) [QSB80783.1]
CE11
  JW295_20770 (LpxC) [QSB80221.1]
CBM34+GH13
  JW295_22370 (MalZ) [QSB80515.1]
CBM48+GH13
  JW295_15280 (GlgX) [QSB79219.1]
  JW295_15285 (GlgB) [QSB79220.1]
CBM50
  JW295_11560 (LysM) [QSB82887.1]
  JW295_11990 (NlpD) [QSB82965.1]
  JW295_12670 [QSB83092.1]
  JW295_12570 [QSB83075.1]
  JW295_07355 (MepM) [QSB82104.1]

Together, these records describe Citrobacter freundii CF48846.